Organism: Amphritea opalescens. Proteins placed by automatic annotation (unreviewed entries).

Sub-pathway: 2-amino-4-hydroxy-6-hydroxymethyl-7,8-dihydropteridine diphosphate from 7,8-dihydroneopterin triphosphate
Step 3 of 4: dihydroneopterin aldolase (EC 4.1.2.25); 7,8-dihydroneopterin epimerase (EC 5.1.99.8). Genes: folB (EH243_04100, A0A430KTI1)
  7,8-dihydroneopterin = 6-hydroxymethyl-7,8-dihydropterin + glycolaldehyde [RHEA:10540]
  7,8-dihydroneopterin = 7,8-dihydromonapterin [RHEA:45328]

Sub-pathway: 7,8-dihydrofolate from 2-amino-4-hydroxy-6-hydroxymethyl-7,8-dihydropteridine diphosphate and 4-aminobenzoate
Step 1 of 2: dihydropteroate synthase (EC 2.5.1.15). Genes: folP (EH243_16370, A0A430KMH8)
  (7,8-dihydropterin-6-yl)methyl diphosphate + 4-aminobenzoate = 7,8-dihydropteroate + diphosphate [RHEA:19949]
Step 2 of 2: tetrahydrofolate synthase (EC 6.3.2.17); dihydrofolate synthase (EC 6.3.2.12). Genes: EH243_01215 (A0A430KVR0)
  (6S)-5,6,7,8-tetrahydrofolyl-(gamma-L-Glu)(n) + L-glutamate + ATP = (6S)-5,6,7,8-tetrahydrofolyl-(gamma-L-Glu)(n+1) + ADP + phosphate + H(+) [RHEA:10580]
  7,8-dihydropteroate + L-glutamate + ATP = 7,8-dihydrofolate + ADP + phosphate + H(+) [RHEA:23584]
  (6R)-5,10-methylenetetrahydrofolyl-(gamma-L-Glu)(n) + L-glutamate + ATP = (6R)-5,10-methylenetetrahydrofolyl-(gamma-L-Glu)(n+1) + ADP + phosphate + H(+) [RHEA:51912]
  10-formyltetrahydrofolyl-(gamma-L-Glu)(n) + L-glutamate + ATP = 10-formyltetrahydrofolyl-(gamma-L-Glu)(n+1) + ADP + phosphate + H(+) [RHEA:51904]

Sub-pathway: 5,6,7,8-tetrahydrofolate from 7,8-dihydrofolate
Step 1 of 1: dihydrofolate reductase (EC 1.5.1.3). Genes: EH243_14090 (A0A430KNL4)
  (6S)-5,6,7,8-tetrahydrofolate + NADP(+) = 7,8-dihydrofolate + NADPH + H(+) [RHEA:15009]

Not placed at a step:
Other members. Genes: folK (EH243_16250, A0A430KMH2), folK (EH243_04095, A0A430KTJ0)

Pathway: tetrahydrofolate biosynthesis (cofactor biosynthesis) in Amphritea opalescens.
